Organism: Miscanthus sinensis
Source: MapMan bin assignment (PLAZA 5.0)

Genes assigned to this bin (3):
- Misin01G057400
- Misin02G043000
- Misin02G043100

MapMan bin: Vesicle trafficking > post-Golgi trafficking > vesicle tethering > TRAPP-III-complex-specific components > component TRAPPC8/TRS85
Identifier: 22.3.4.7.1
Parent bin: Vesicle trafficking > post-Golgi trafficking > vesicle tethering > TRAPP-III-complex-specific components
